Pentose and glucuronate interconversion in Pararobbsia alpina

Class: Carbohydrate metabolism. Proteins placed by automatic annotation (unreviewed entries).

Member: mannonate dehydratase (EC 4.2.1.8). Genes: uxuA (LMG28138_01721, A0A6S7B0Y8)
  D-mannonate = 2-dehydro-3-deoxy-D-gluconate + H2O [RHEA:20097]
